Pathway: Phosphotransferase system (PTS) - Vibrio tarriae
KEGG pathway vti02060
Organism: Vibrio tarriae (Prokaryotes > Bacteria > other Gammaproteobacteria > Vibrio)
Derived from the reference map by orthology, which does not show that the pathway is active here.
Only part of this genome's gene assignments is listed here.
Class: Environmental Information Processing > Membrane transport

The phosphoenolpyruvate (PEP)-dependent phosphotransferase system (PTS) is a major mechanism used by bacteria for uptake of carbohydrates, particularly hexoses, hexitols, and disaccharides, where the source of energy is from PEP. The PTS consists of two general components, enzyme I (EI) and histidine phosphocarrier protein (HPr), and of membrane-bound sugar specific permeases (enzymes II). Each enzyme II (EII) complex consists of one or two hydrophobic integral membrane domains (domains C and D) and two hydrophilic domains (domains A and B). EII complexes may exist as distinct proteins or as a single multidomain protein. The PTS catalyzes the uptake of carbohydrates and their conversion into their respective phosphoesters during transport. There are four successive phosphoryl transfers in the PTS. Initial autophosphorylation of EI, using PEP as a substrate, is followed by transfer of the phosphoryl group from EI to HPr. EIIA catalyzes the self-phosphoryl transfer from HPr after which the phosphoryl group is transferred to histidine or cysteine residues of EIIB. The sugar is transported through the membrane-bound EIIC and is phosphorylated by the appropriate sugar-specific EIIB.

[Interactions and regulation (reference wiring, genes placed by orthology)]
* CEQ48_14075 [ptsI] activates CEQ48_05225 [fruB] by phosphorylation.
* CEQ48_05225 [fruB] activates CEQ48_05215 [fruA] by phosphorylation.
* D-Glucose is linked to the complex of CEQ48_14080 [crr] + CEQ48_08905 [ptsG] (relation type not given).
* The complex of CEQ48_14080 [crr] + CEQ48_08905 [ptsG] is linked to D-Glucose 6-phosphate (relation type not given).
* pfkB is linked to beta-D-Fructose 1,6-bisphosphate (relation type not given).
* N-Acetyl-D-glucosamine is linked to CEQ48_13930 [nagE] (relation type not given).
* CEQ48_13930 [nagE] is linked to N-Acetyl-D-glucosamine 6-phosphate (relation type not given).
* Maltose/D-Glucose is linked to the complex of CEQ48_14930 [malX] + CEQ48_14080 [crr] (relation type not given).
* The complex of CEQ48_14930 [malX] + CEQ48_14080 [crr] is linked to Maltose 6'-phosphate/D-Glucose 6-phosphate (relation type not given).
* Sucrose is linked to CEQ48_04210 [scrA]/CEQ48_05070 [scrA] (relation type not given).
* CEQ48_04210 [scrA]/CEQ48_05070 [scrA] is linked to Sucrose 6-phosphate (relation type not given).
* Arbutin/Salicin/Cellobiose is linked to CEQ48_14080 [crr] (relation type not given).
* CEQ48_14080 [crr] is linked to Arbutin 6-phosphate/Salicin 6-phosphate/6-Phospho-beta-D-glucosyl-(1,4)-D-glucose (relation type not given).
* N-Acetyl-D-galactosamine is linked to the complex of CEQ48_13405 [agaV] + CEQ48_13395 [agaE] (relation type not given).
* The complex of CEQ48_13405 [agaV] + CEQ48_13395 [agaE] is linked to N-Acetyl-D-galactosamine 6-phosphate (relation type not given).
* Nitrogen is linked to ptsN (relation type not given).
* alpha,alpha-Trehalose is linked to the complex of CEQ48_14365 [treB] + CEQ48_14080 [crr] (relation type not given).
* The complex of CEQ48_14365 [treB] + CEQ48_14080 [crr] is linked to alpha,alpha'-Trehalose 6-phosphate (relation type not given).
* N-Acetylmuramate is linked to the complex of CEQ48_18240 [murP] + CEQ48_14080 [crr] (relation type not given).
* The complex of CEQ48_18240 [murP] + CEQ48_14080 [crr] is linked to N-Acetylmuramic acid 6-phosphate (relation type not given).
* Mannitol is linked to CEQ48_03275 [mtlA] (relation type not given).
* CEQ48_03275 [mtlA] is linked to D-Mannitol 1-phosphate (relation type not given).
* Ascorbate is linked to the complex of CEQ48_04260 [ulaB] + CEQ48_04255 [ulaC] (relation type not given).
* The complex of CEQ48_04260 [ulaB] + CEQ48_04255 [ulaC] is linked to L-Ascorbate 6-phosphate (relation type not given).
* Cellobiose/Chitobiose is linked to the complex of CEQ48_04930 [celA]/CEQ48_12320 [celA] + CEQ48_04940 [celC]/CEQ48_12310 [celC] (relation type not given).
* The complex of CEQ48_04930 [celA]/CEQ48_12320 [celA] + CEQ48_04940 [celC]/CEQ48_12310 [celC] is linked to N,N'-Diacetylchitobiose 6'-phosphate/6-Phospho-beta-D-glucosyl-(1,4)-D-glucose (relation type not given).

[Genes]
* pfkB (CEQ48_05220): 1-phosphofructokinase [K00882; EC 2.7.1.56]
* CEQ48_13405: PTS N-acetylgalactosamine transporter subunit IIB [K02745; EC 2.7.1.-]
* CEQ48_13395: PTS N-acetylgalactosamine transporter subunit IID [K02747]
* CEQ48_04940: PTS lactose/cellobiose transporter subunit IIA [K02759; EC 2.7.1.196, 2.7.1.205]
* CEQ48_12310: molecular chaperone TorD [K02759; EC 2.7.1.196, 2.7.1.205]
* CEQ48_04930: PTS sugar transporter subunit IIB [K02760; EC 2.7.1.196, 2.7.1.205]
* CEQ48_12320: PTS sugar transporter subunit IIB [K02760; EC 2.7.1.196, 2.7.1.205]
* CEQ48_05215: PTS fructose transporter subunit IIBC [K02770; EC 2.7.1.202]
* CEQ48_14080: PTS glucose transporter subunit IIA [K02777; EC 2.7.1.-]
* CEQ48_08905: PTS glucose transporter subunit IIBC [K02779; EC 2.7.1.199]
* CEQ48_14930: PTS maltose transporter subunit IICB [K02791; EC 2.7.1.199, 2.7.1.208]
* CEQ48_03275: PTS mannitol transporter subunit IICBA [K02800; EC 2.7.1.197]
* CEQ48_13930: PTS N-acetylmuramic acid transporter subunit IIBC [K02804; EC 2.7.1.193]
* ptsN (CEQ48_06355): nitrogen PTS system EIIA component [K02806; EC 2.7.1.-]
* CEQ48_04210: PTS sugar transporter subunit IIA [K02810; EC 2.7.1.211]
* CEQ48_05070: PTS maltose transporter subunit IIBC [K02810; EC 2.7.1.211]
* CEQ48_14365: PTS trehalose transporter subunit IIBC [K02819; EC 2.7.1.201]
* CEQ48_04255: PTS ascorbate-specific transporter subunit IIA [K02821; EC 2.7.1.194]
* CEQ48_04260: PTS ascorbate transporter subunit IIC [K02822, K03475; EC 2.7.1.194]
* CEQ48_14075: phosphoenolpyruvate--protein phosphotransferase [K08483; EC 2.7.3.9]
* CEQ48_15505: phosphoenolpyruvate--protein phosphotransferase PtsP [K08484; EC 2.7.3.9]
* CEQ48_05225: bifunctional PTS fructose transporter subunit IIA/HPr protein [K11183; EC 2.7.1.202]
* CEQ48_18240: PTS N-acetylmuramic acid transporter subunits IIBC [K11192; EC 2.7.1.192]
